4 hydroxyphenylacetate catabolism in Kitasatospora purpeofusca NRRL B 1817
Subsystem of EMBL GEMs Kitasatospora purpeofusca NRRL B 1817, a genome-scale metabolic model of Kitasatospora purpeofusca NRRL B 1817. It holds 5 reactions and 3 genes.
The model file names no subsystems; reactions are grouped by the subsystem or pathway that their identifiers have in BiGG, VMH, KEGG or MetaCyc, so a group may be only a fragment of its pathway.

- H+ + NADH + O2 + 4-Hydroxyphenylacetate -> H2O + NAD+ + 3-4-Dihydroxyphenylacetate in the cytosol. 4 hydroxyphenylacetate 3 monooxygenase nadh (EC 1.14.14.9), encoded by WP_030397582.1.
- O2 + 3-4-Dihydroxyphenylacetate -> H+ + 2-Hydroxy-5-carboxymethylmuconate-Semialdehyde in the cytosol. 3 4 dihydroxyphenylacetate 2 3 dioxygenase (EC 1.13.11.15), no gene assigned.
- H2O + NAD+ + 2-Hydroxy-5-carboxymethylmuconate-Semialdehyde -> 2 H+ + NADH + 5-Carboxymethyl-2-hydroxymuconate in the cytosol. 4 carboxy 2 hydroxymuconate 6 semialdehyde dehydrogenase (EC 1.2.1.60), encoded by WP_030395354.1.
- 5-Carboxymethyl-2-hydroxymuconate -> 5-Carboxy-2-oxohept-3-enedioate in the cytosol. 5 carboxymethyl 2 hydroxymuconate delta isomerase (EC 5.3.3.10), no gene assigned.
- H+ + 5-Carboxy-2-oxohept-3-enedioate -> CO2 + 2-Hydroxyhepta-2-4-dienedioate in the cytosol. 5 carboxy 2 oxohept 3 enedioate decarboxylation, encoded by WP_030394005.1.

Genes: WP_030395354.1, WP_030397582.1, WP_030394005.1